One subsystem of EMBL GEMs Neptuniibacter caesariensis MED92, a genome-scale metabolic model of Neptuniibacter caesariensis MED92: 3 reactions and 3 genes.
The model file names no subsystems; reactions are grouped by the subsystem or pathway that their identifiers have in BiGG, VMH, KEGG or MetaCyc, so a group may be only a fragment of its pathway.

- H2O + NAD+ + Propanal => 2 H+ + NADH + Propionate (n-C3:0) in the cytosol. Aldehyde dehydrogenase  propanal  NAD, encoded by WP_083774919.1.
- 2 Glyoxylate + H+ => CO2 + 2 Hydroxy 3 oxopropanoate in the cytosol. Glyoxalate carboligase (EC 4.1.1.47), encoded by WP_007021559.1.
- (R)-Glycerate + NAD+ <=> H+ + NADH + 2 Hydroxy 3 oxopropanoate in the cytosol. 2 hydroxy 3 oxopropionate reductase  NAD (EC 1.1.1, 1.1.1.60), encoded by WP_007019620.1.

Genes: WP_083774919.1, WP_007021559.1, WP_007019620.1

Subsystem: Carbohydrates and related molecules